A KEGG organism pathway
Organism: Pteropus alecto (black flying fox) (Eukaryotes > Animals > Mammals > Chiroptera)
The steps and any description are KEGG's general ones. This genome's genes are matched to them by orthology.

## Interactions and regulation (reference wiring, genes placed by orthology)
- Key: -> activation, -| inhibition, => induced expression, =| repressed expression, --- binding, -+- dissociation, ..> indirect effect, -/- lost interaction, ... state change.
- GSK3B -/- CTNNB1
- CTNNB1 -> TCF7 group (TCF7, TCF7L1, TCF7L2, LEF1)
- TCF7 group => BIRC5; MYC; CCND1
- KRAS -> PIK3CB group (PIK3CB, PIK3CA, PIK3CD, PIK3R1, PIK3R2, 102891637 [PIK3R1_2_3]); BRAF/RAF1/ARAF; RALGDS
- PIK3CB group -> AKT3/AKT1/AKT2
- AKT3/AKT1/AKT2 phosphorylates GSK3B, BAD and CASP9
- BRAF/RAF1/ARAF phosphorylates MAP2K1/MAP2K2
- MAP2K1/MAP2K2 phosphorylates MAPK3/MAPK1
- MAPK3/MAPK1 phosphorylates JUN, FOS and MYC
- MYC => CCND1
- FOS => CCND1
- JUN => CCND1
- RALGDS -> RALA/RALB
- RALA/RALB -> RAC1 group (RAC1, RAC2, RAC3, RHOA)
- RAC1 group -> MAPK10/MAPK9/MAPK8
- the complex of TGFBR1 + TGFBR2 -/- SMAD2/SMAD3
- SMAD2/SMAD3 --- SMAD4
- CASP3 -> DCC
- DCC -/- the complex of CASP9 + APPL1
- the complex of CASP9 + APPL1 -/- CASP3
- BAX -| BCL2
- EGF -> EGFR
- EGFR -> GRB2
- EGFR -> PIK3CB group (indirect effect)
- GRB2 -> SOS1/SOS2
- SOS1/SOS2 -> HRAS/KRAS/NRAS
- HRAS/KRAS/NRAS -> BRAF/RAF1/ARAF
- BRAF/RAF1/ARAF -> MAP2K1/MAP2K2 (phosphorylation)
- MAP2K1/MAP2K2 -> MAPK3/MAPK1 (phosphorylation)
- PIK3CB group -> Phosphatidylinositol-3,4,5-trisphosphate
- Phosphatidylinositol-3,4,5-trisphosphate -> AKT3/AKT1/AKT2
- AKT3/AKT1/AKT2 -> MTOR
- MTOR -> RPS6KB1/RPS6KB2
- PMAIP1 -| BCL2
- BCL2L11 -| BCL2
- BAD -| BCL2
- BBC3 -| BCL2
- TP53 -/- CDKN1A; GADD45G/GADD45B/GADD45A; BAX; BAK1; DDB2; POLK
- TGFA -> EGFR
- EREG -> EGFR
- AREG -> EGFR

## Genes
- PIK3CB (102880320): phosphatidylinositol 4,5-bisphosphate 3-kinase catalytic subunit beta isoform [K00922; EC 2.7.1.153]
- PIK3CA (102889227): phosphatidylinositol 4,5-bisphosphate 3-kinase catalytic subunit alpha isoform [K00922; EC 2.7.1.153]
- PIK3CD (102889576): LOW QUALITY PROTEIN: phosphatidylinositol 4,5-bisphosphate 3-kinase catalytic subunit delta isoform [K00922; EC 2.7.1.153]
- APC (102880260): adenomatous polyposis coli protein isoform X3 [K02085]
- APC2 (102891886): adenomatous polyposis coli protein 2 [K02085]
- CTNNB1 (102880017): LOW QUALITY PROTEIN: catenin beta-1 [K02105]
- AXIN1 (102878657): axin-1 isoform X1 [K02157]
- BAD (102877892): bcl2-associated agonist of cell death isoform X1 [K02158]
- BAX (102885135): apoptosis regulator BAX isoform X1 [K02159]
- BCL2 (102896443): apoptosis regulator Bcl-2 [K02161]
- CASP3 (102897289): caspase-3 [K02187; EC 3.4.22.56]
- TCF7 (102885788): transcription factor 7 isoform X4 [K02620]
- PIK3R1 (102879163): phosphatidylinositol 3-kinase regulatory subunit alpha isoform X1 [K02649]
- PIK3R2 (102879453): phosphatidylinositol 3-kinase regulatory subunit beta [K02649]
- 102891637: phosphoinositide-3-kinase regulatory subunit alpha/beta/delta [K02649]
- HRAS (102896270): GTPase HRas isoform X3 [K02833]
- GSK3B (102882441): glycogen synthase kinase-3 beta isoform X4 [K03083; EC 2.7.11.26]
- SOS1 (102882462): son of sevenless homolog 1 isoform X1 [K03099]
- SOS2 (102889597): son of sevenless homolog 2 [K03099]
- POLK (102890888): DNA polymerase kappa isoform X1 [K03511; EC 2.7.7.7]
- EGF (102891552): pro-epidermal growth factor isoform X1 [K04357]
- EGFR (102893495): epidermal growth factor receptor [K04361; EC 2.7.10.1]
- GRB2 (102878822): growth factor receptor-bound protein 2 isoform X1 [K04364]
- BRAF (102878393): serine/threonine-protein kinase B-raf isoform X2 [K04365; EC 2.7.11.1]
- RAF1 (102893439): RAF proto-oncogene serine/threonine-protein kinase isoform X1 [K04366; EC 2.7.11.1]
- MAP2K1 (102897122): dual specificity mitogen-activated protein kinase kinase 1 isoform X1 [K04368; EC 2.7.12.2]
- MAP2K2 (102879034): dual specificity mitogen-activated protein kinase kinase 2 [K04369; EC 2.7.12.2]
- MAPK3 (102885749): mitogen-activated protein kinase 3 [K04371; EC 2.7.11.24]
- MAPK1 (102895390): mitogen-activated protein kinase 1 [K04371; EC 2.7.11.24]
- MYC (102895524): myc proto-oncogene protein [K04377]
- FOS (102891428): proto-oncogene c-Fos [K04379]
- AXIN2 (102885831): axin-2 [K04385]
- TGFBR2 (102889618): TGF-beta receptor type-2 isoform X1 [K04388; EC 2.7.11.30]
- RAC1 (102897644): ras-related C3 botulinum toxin substrate 1 isoform X1 [K04392]
- CASP9 (102878565): caspase-9 [K04399; EC 3.4.22.62]
- GADD45G (102878191): growth arrest and DNA damage-inducible protein GADD45 gamma [K04402]
- GADD45B (102885790): growth arrest and DNA damage-inducible protein GADD45 beta [K04402]
- GADD45A (102886440): growth arrest and DNA damage-inducible protein GADD45 alpha [K04402]
- MAPK10 (102885064): mitogen-activated protein kinase 10 isoform X5 [K04440; EC 2.7.11.24]
- MAPK9 (102890689): mitogen-activated protein kinase 9 isoform X1 [K04440; EC 2.7.11.24]
- MAPK8 (102892777): mitogen-activated protein kinase 8 isoform X1 [K04440; EC 2.7.11.24]
- JUN (102896121): transcription factor AP-1 [K04448]
- TP53 (102889604): cellular tumor antigen p53 [K04451]
- AKT3 (102879337): RAC-gamma serine/threonine-protein kinase isoform X1 [K04456; EC 2.7.11.1]
- AKT1 (102885144): RAC-alpha serine/threonine-protein kinase isoform X1 [K04456; EC 2.7.11.1]
- AKT2 (102898305): LOW QUALITY PROTEIN: RAC-beta serine/threonine-protein kinase [K04456; EC 2.7.11.1]
- TCF7L1 (102886093): transcription factor 7-like 1 [K04490]
- TCF7L2 (102880370): transcription factor 7-like 2 isoform X2 [K04491]
- LEF1 (102886933): lymphoid enhancer-binding factor 1 isoform X1 [K04492]
- SMAD2 (102893928): mothers against decapentaplegic homolog 2 [K04500]
- SMAD4 (102886521): mothers against decapentaplegic homolog 4 [K04501]
- CCND1 (102885330): G1/S-specific cyclin-D1 [K04503]
- RHOA (102891515): transforming protein RhoA [K04513]
- TGFBR1 (102880759): TGF-beta receptor type-1 isoform X2 [K04674; EC 2.7.11.30]
- RPS6KB1 (102889369): ribosomal protein S6 kinase beta-1 isoform X1 [K04688; EC 2.7.11.1]
- RPS6KB2 (102891214): ribosomal protein S6 kinase beta-2 isoform X1 [K04688; EC 2.7.11.1]
- CDKN1A (102894049): cyclin-dependent kinase inhibitor 1 [K06625]
- DCC (102886027): netrin receptor DCC [K06765]
- MTOR (102885092): serine/threonine-protein kinase mTOR [K07203; EC 2.7.11.1]
- KRAS (102895590): GTPase KRas isoform X1 [K07827]
- NRAS (102885950): GTPase NRas isoform X2 [K07828]
- RALA (102898811): ras-related protein Ral-A [K07834]
- RALB (102899030): ras-related protein Ral-B [K07835]
- RAC2 (102885507): ras-related C3 botulinum toxin substrate 2 [K07860]
- RAC3 (102887421): ras-related C3 botulinum toxin substrate 3 [K07861]
- BIRC5 (102888083): baculoviral IAP repeat-containing protein 5 [K08731]
- RALGDS (102880177): ral guanine nucleotide dissociation stimulator [K08732]
- APPL1 (102887604): DCC-interacting protein 13 alpha [K08733]
- MLH1 (102898392): DNA mismatch repair protein Mlh1 isoform X1 [K08734]
- MSH2 (102893728): DNA mismatch repair protein Msh2 isoform X3 [K08735]
- MSH3 (102878992): DNA mismatch repair protein Msh3 isoform X1 [K08736]
- MSH6 (102892999): DNA mismatch repair protein Msh6 [K08737]
- 102879159: cytochrome c [K08738]
- 102893036: cytochrome c [K08738]
- TGFA (102887662): protransforming growth factor alpha isoform X1 [K08774]
- ARAF (102877877): serine/threonine-protein kinase A-Raf isoform X2 [K08845; EC 2.7.11.1]
- AREG (102884477): amphiregulin [K09782]
- EREG (102884726): proepiregulin [K09784]
- PMAIP1 (102894490): phorbol-12-myristate-13-acetate-induced protein 1 [K10131]
- BBC3 (102892591): bcl-2-binding component 3 [K10132]
- DDB2 (102879479): DNA damage-binding protein 2 isoform X1 [K10140]
- TGFB1 (102884154): transforming growth factor beta-1 [K13375]
- TGFB2 (102881295): transforming growth factor beta-2 isoform X2 [K13376]
- TGFB3 (102893304): transforming growth factor beta-3 [K13377]
- BAK1 (102883540): bcl-2 homologous antagonist/killer [K14021]
- BCL2L11 (102890309): bcl-2-like protein 11 isoform X1 [K16341]
- SMAD3 (102895268): mothers against decapentaplegic homolog 3 [K23605]

Name of this pathway: Colorectal cancer - Pteropus alecto (black flying fox)
KEGG pathway pale05210
Class: Human Diseases > Cancer: specific types
